Organism: Cercospora berteroae. Proteins placed by automatic annotation (unreviewed entries).

Member: glycogen(starch) synthase (EC 2.4.1.11). Genes: CBER1_09615 (A0A2S6BXD1)
  [(1->4)-alpha-D-glucosyl](n) + UDP-alpha-D-glucose = [(1->4)-alpha-D-glucosyl](n+1) + UDP + H(+) [RHEA:18549]
Other members. Genes: CBER1_00591 (A0A2S6CB89)

Pathway: glycogen biosynthesis (glycan biosynthesis) in Cercospora berteroae.
